# Coenzyme metabolism > chlorophyll metabolism > chlorophyll biosynthesis > magnesium-chelatase complex > component CHLH

Organism: Daucus carota
Source: MapMan bin assignment (PLAZA 5.0)

Genes assigned to this bin (1):
- DCAR_013602

Identifier: 7.13.1.1.2
Parent bin: Coenzyme metabolism > chlorophyll metabolism > chlorophyll biosynthesis > magnesium-chelatase complex
